L-histidine biosynthesis in Pseudorhizobium flavum

Class: Amino-acid biosynthesis. Proteins placed by automatic annotation (unreviewed entries).

Sub-pathway: L-histidine from 5-phospho-alpha-D-ribose 1-diphosphate
Step 1 of 9: ATP phosphoribosyltransferase (EC 2.4.2.17). Genes: hisG (HNQ75_003076, A0A7W9Z1S7)
  1-(5-phospho-beta-D-ribosyl)-ATP + diphosphate = 5-phospho-alpha-D-ribose 1-diphosphate + ATP [RHEA:18473]
Step 2 of 9: phosphoribosyl-ATP diphosphatase (EC 3.6.1.31). Genes: hisE (HNQ75_003451, A0A7W9YZY6)
  1-(5-phospho-beta-D-ribosyl)-ATP + H2O = 1-(5-phospho-beta-D-ribosyl)-5'-AMP + diphosphate + H(+) [RHEA:22828]
Step 3 of 9: phosphoribosyl-AMP cyclohydrolase (EC 3.5.4.19); phosphoribosyl-ATP diphosphatase (EC 3.6.1.31). Genes: hisI (HNQ75_001485, A0A7W9YYR6)
  1-(5-phospho-beta-D-ribosyl)-5'-AMP + H2O = 1-(5-phospho-beta-D-ribosyl)-5-[(5-phospho-beta-D-ribosylamino)methylideneamino]imidazole-4-carboxamide [RHEA:20049]
  1-(5-phospho-beta-D-ribosyl)-ATP + H2O = 1-(5-phospho-beta-D-ribosyl)-5'-AMP + diphosphate + H(+) [RHEA:22828]
Step 4 of 9: 1-(5-phosphoribosyl)-5-[(5-phosphoribosylamino)methylideneamino]imidazole-4-carboxamide isomerase (EC 5.3.1.16). Genes: hisA (HNQ75_003453, A0A7W9Z2K9)
  1-(5-phospho-beta-D-ribosyl)-5-[(5-phospho-beta-D-ribosylamino)methylideneamino]imidazole-4-carboxamide = 5-[(5-phospho-1-deoxy-D-ribulos-1-ylimino)methylamino]-1-(5-phospho-beta-D-ribosyl)imidazole-4-carboxamide [RHEA:15469]
Step 5 of 9: imidazole glycerol-phosphate synthase (EC 4.3.2.10). Genes: hisF (HNQ75_003452, A0A7W9YZV8)
  5-[(5-phospho-1-deoxy-D-ribulos-1-ylimino)methylamino]-1-(5-phospho-beta-D-ribosyl)imidazole-4-carboxamide + L-glutamine = D-erythro-1-(imidazol-4-yl)glycerol 3-phosphate + 5-amino-1-(5-phospho-beta-D-ribosyl)imidazole-4-carboxamide + L-glutamate + H(+) [RHEA:24793]
Step 5 of 9: imidazole glycerol-phosphate synthase (EC 4.3.2.10); glutaminase (EC 3.5.1.2). Genes: hisH (HNQ75_003454, A0A7W9YZW0)
  5-[(5-phospho-1-deoxy-D-ribulos-1-ylimino)methylamino]-1-(5-phospho-beta-D-ribosyl)imidazole-4-carboxamide + L-glutamine = D-erythro-1-(imidazol-4-yl)glycerol 3-phosphate + 5-amino-1-(5-phospho-beta-D-ribosyl)imidazole-4-carboxamide + L-glutamate + H(+) [RHEA:24793]
  L-glutamine + H2O = L-glutamate + NH4(+) [RHEA:15889]
Step 6 of 9: imidazoleglycerol-phosphate dehydratase (EC 4.2.1.19). Genes: hisB (HNQ75_003456, A0A7W9Z0S0)
  D-erythro-1-(imidazol-4-yl)glycerol 3-phosphate = 3-(imidazol-4-yl)-2-oxopropyl phosphate + H2O [RHEA:11040]
Step 7 of 9: histidinol-phosphate transaminase (EC 2.6.1.9). Genes: hisC (HNQ75_002032, A0A7W9YX70)
  L-histidinol phosphate + 2-oxoglutarate = 3-(imidazol-4-yl)-2-oxopropyl phosphate + L-glutamate [RHEA:23744]
Step 8 of 9: histidinol-phosphatase (EC 3.1.3.15). Genes: HNQ75_002741 (A0A7W9YYJ4)
  L-histidinol phosphate + H2O = L-histidinol + phosphate [RHEA:14465]
Step 9 of 9: histidinol dehydrogenase (EC 1.1.1.23). Genes: hisD (HNQ75_001820, A0A7X0DCH3)
  L-histidinol + 2 NAD(+) + H2O = L-histidine + 2 NADH + 3 H(+) [RHEA:20641]

Not placed at a step:
Other members. Genes: hisZ (HNQ75_003075, A0A7W9YZ53)
